Pathway: Fatty acid degradation - Talaromyces marneffei
KEGG pathway tmf00071
Organism: Talaromyces marneffei (Eukaryotes > Fungi > Ascomycetes > Eurotiomycetes)
The steps and any description are KEGG's general ones. This genome's genes are matched to them by orthology.
Class: Metabolism > Lipid metabolism

## beta-Oxidation (module M00087, partly present)
(1) Palmitoyl-CoA => trans-Hexadec-2-enoyl-CoA. Palmitoyl-CoA + FAD <=> trans-Hexadec-2-enoyl-CoA + FADH2 (R01279, EC 1.3.8.7). Catalysed by acyl-CoA dehydrogenase: EYB26_004491, EYB26_005889.
(2) trans-Hexadec-2-enoyl-CoA <=> (S)-3-Hydroxyhexadecanoyl-CoA. (S)-3-Hydroxyhexadecanoyl-CoA <=> trans-Hexadec-2-enoyl-CoA + H2O (R04738, EC 4.2.1.17). Catalysed by enoyl-CoA hydratase: EYB26_003503.
(3) (S)-3-Hydroxyhexadecanoyl-CoA <=> 3-Oxopalmitoyl-CoA. Reaction R04737. No gene is listed for this step.
(4) 3-Oxopalmitoyl-CoA <=> Tetradecanoyl-CoA + Acetyl-CoA. Tetradecanoyl-CoA + Acetyl-CoA <=> CoA + 3-Oxopalmitoyl-CoA (R03991, EC 2.3.1.16). Catalysed by acetyl-CoA acyltransferase 1: EYB26_005337, EYB26_005535, EYB26_008210.
(5) Tetradecanoyl-CoA => trans-Tetradec-2-enoyl-CoA. Tetradecanoyl-CoA + FAD <=> trans-Tetradec-2-enoyl-CoA + FADH2 (R03990, EC 1.3.8.7). Catalysed by acyl-CoA dehydrogenase: EYB26_004491, EYB26_005889.
(6) trans-Tetradec-2-enoyl-CoA <=> (S)-3-Hydroxytetradecanoyl-CoA. (S)-3-Hydroxytetradecanoyl-CoA <=> trans-Tetradec-2-enoyl-CoA + H2O (R04740, EC 4.2.1.17). Catalysed by enoyl-CoA hydratase: EYB26_003503.
(7) (S)-3-Hydroxytetradecanoyl-CoA <=> 3-Oxotetradecanoyl-CoA. Reaction R04739. No gene is listed for this step.
(8) 3-Oxotetradecanoyl-CoA <=> Lauroyl-CoA + Acetyl-CoA. Lauroyl-CoA + Acetyl-CoA <=> CoA + 3-Oxotetradecanoyl-CoA (R03858, EC 2.3.1.16). Catalysed by acetyl-CoA acyltransferase 1: EYB26_005337, EYB26_005535, EYB26_008210.
(9) Lauroyl-CoA => 2-trans-Dodecenoyl-CoA. Lauroyl-CoA + FAD <=> 2-trans-Dodecenoyl-CoA + FADH2 (R03857, EC 1.3.8.7). Catalysed by acyl-CoA dehydrogenase: EYB26_004491, EYB26_005889.
(10) 2-trans-Dodecenoyl-CoA <=> (S)-3-Hydroxydodecanoyl-CoA. (S)-3-Hydroxydodecanoyl-CoA <=> 2-trans-Dodecenoyl-CoA + H2O (R04170, EC 4.2.1.17). Catalysed by enoyl-CoA hydratase: EYB26_003503.
(11) (S)-3-Hydroxydodecanoyl-CoA <=> 3-Oxododecanoyl-CoA. Reaction R04741. No gene is listed for this step.
(12) 3-Oxododecanoyl-CoA <=> Decanoyl-CoA + Acetyl-CoA. Decanoyl-CoA + Acetyl-CoA <=> CoA + 3-Oxododecanoyl-CoA (R04742, EC 2.3.1.16). Catalysed by acetyl-CoA acyltransferase 1: EYB26_005337, EYB26_005535, EYB26_008210.
(13) Decanoyl-CoA => trans-Dec-2-enoyl-CoA. Decanoyl-CoA + FAD <=> trans-Dec-2-enoyl-CoA + FADH2 (R04754, EC 1.3.8.7). Catalysed by acyl-CoA dehydrogenase: EYB26_004491, EYB26_005889.
(14) trans-Dec-2-enoyl-CoA <=> (S)-Hydroxydecanoyl-CoA. (S)-Hydroxydecanoyl-CoA <=> trans-Dec-2-enoyl-CoA + H2O (R04744, EC 4.2.1.17). Catalysed by enoyl-CoA hydratase: EYB26_003503.
(15) (S)-Hydroxydecanoyl-CoA <=> 3-Oxodecanoyl-CoA. Reaction R04743. No gene is listed for this step.
(16) 3-Oxodecanoyl-CoA <=> Octanoyl-CoA + Acetyl-CoA. Octanoyl-CoA + Acetyl-CoA <=> CoA + 3-Oxodecanoyl-CoA (R03778, EC 2.3.1.16). Catalysed by acetyl-CoA acyltransferase 1: EYB26_005337, EYB26_005535, EYB26_008210.
(17) Octanoyl-CoA => trans-Oct-2-enoyl-CoA. Octanoyl-CoA + FAD <=> trans-Oct-2-enoyl-CoA + FADH2 (R03777, EC 1.3.8.7). Catalysed by acyl-CoA dehydrogenase: EYB26_004491, EYB26_005889.
(18) trans-Oct-2-enoyl-CoA <=> (S)-3-Hydroxyoctanoyl-CoA. (S)-3-Hydroxyoctanoyl-CoA <=> trans-Oct-2-enoyl-CoA + H2O (R04746, EC 4.2.1.17). Catalysed by enoyl-CoA hydratase: EYB26_003503.
(19) (S)-3-Hydroxyoctanoyl-CoA <=> 3-Oxooctanoyl-CoA. Reaction R04745. No gene is listed for this step.
(20) 3-Oxooctanoyl-CoA <=> Hexanoyl-CoA + Acetyl-CoA. Hexanoyl-CoA + Acetyl-CoA <=> CoA + 3-Oxooctanoyl-CoA (R04747, EC 2.3.1.16). Catalysed by acetyl-CoA acyltransferase 1: EYB26_005337, EYB26_005535, EYB26_008210.
(21) Hexanoyl-CoA => trans-Hex-2-enoyl-CoA. Hexanoyl-CoA + FAD <=> trans-Hex-2-enoyl-CoA + FADH2 (R04751, EC 1.3.8.5, 1.3.8.7). Catalysed by acyl-CoA dehydrogenase: EYB26_004491, EYB26_005889; short-chain 2-methylacyl-CoA dehydrogenase: EYB26_006052.
(22) trans-Hex-2-enoyl-CoA <=> (S)-Hydroxyhexanoyl-CoA. (S)-Hydroxyhexanoyl-CoA <=> trans-Hex-2-enoyl-CoA + H2O (R04749, EC 4.2.1.17). Catalysed by enoyl-CoA hydratase: EYB26_003503.
(23) (S)-Hydroxyhexanoyl-CoA <=> 3-Oxohexanoyl-CoA. Reaction R04748. No gene is listed for this step.
(24) 3-Oxohexanoyl-CoA <=> Butanoyl-CoA + Acetyl-CoA. Acetyl-CoA + Butanoyl-CoA <=> CoA + 3-Oxohexanoyl-CoA (R01177, EC 2.3.1.16, 2.3.1.9). Catalysed by acetyl-CoA C-acetyltransferase: EYB26_007653, EYB26_000059; acetyl-CoA acyltransferase 1: EYB26_005337, EYB26_005535, EYB26_008210.
(25) Butanoyl-CoA => Crotonoyl-CoA. Butanoyl-CoA + FAD <=> FADH2 + Crotonoyl-CoA (R01175, EC 1.3.8.7). Catalysed by acyl-CoA dehydrogenase: EYB26_004491, EYB26_005889; short-chain 2-methylacyl-CoA dehydrogenase: EYB26_006052.
(26) Crotonoyl-CoA <=> (S)-3-Hydroxybutanoyl-CoA. (S)-3-Hydroxybutanoyl-CoA <=> Crotonoyl-CoA + H2O (R03026, EC 4.2.1.17). Catalysed by enoyl-CoA hydratase: EYB26_003503.
(27) (S)-3-Hydroxybutanoyl-CoA <=> Acetoacetyl-CoA. Reaction R01975. No gene is listed for this step.
(28) Acetoacetyl-CoA <=> Acetyl-CoA. 2 Acetyl-CoA <=> CoA + Acetoacetyl-CoA (R00238, EC 2.3.1.16, 2.3.1.9). Catalysed by acetyl-CoA C-acetyltransferase: EYB26_007653, EYB26_000059; acetyl-CoA acyltransferase 1: EYB26_005337, EYB26_005535, EYB26_008210.

## Further reactions
Hexadecanoic acid <=> Palmitoyl-CoA. ATP + Hexadecanoic acid + CoA <=> AMP + Palmitoyl-CoA + Diphosphate (R01280, EC 6.2.1.3). Catalysed by long-chain-fatty-acid---CoA ligase: EYB26_004747, EYB26_007004.
Glutaryl-CoA => Crotonoyl-CoA. Glutaryl-CoA + FAD <=> FADH2 + Crotonoyl-CoA + CO2 (R02487, EC 1.3.8.6). Catalysed by glutaryl-CoA dehydrogenase: EYB26_009014.
cis,cis-3,6-Dodecadienoyl-CoA <=> trans,cis-Lauro-2,6-dienoyl-CoA (R04756, EC 5.3.3.8). Catalysed by Delta3-Delta2-enoyl-CoA isomerase: EYB26_000271.
Primary alcohol <=> Aldehyde. Primary alcohol + NAD+ <=> Aldehyde + NADH + H+ (R00623, EC 1.1.1.1). Catalysed by S-(hydroxymethyl)glutathione dehydrogenase / alcohol dehydrogenase: EYB26_002709, EYB26_000658; alcohol dehydrogenase, propanol-preferring: EYB26_003593, EYB26_005575, EYB26_008195, EYB26_008794, EYB26_009405.
Aldehyde <=> Fatty acid. Aldehyde + NAD+ + H2O <=> Fatty acid + NADH + H+ (R00631, EC 1.2.1.3). Catalysed by aldehyde dehydrogenase (NAD+): EYB26_002486, EYB26_006096, EYB26_006542, EYB26_008367, EYB26_008793, EYB26_009846.

## Modules complete in this genome
beta-Oxidation, acyl-CoA synthesis (M00086)
